Purine nucleoside salvage in Ellagibacter isourolithinifaciens

Class: Purine metabolism. Proteins placed by automatic annotation (unreviewed entries).

Member: purine-nucleoside phosphorylase (EC 2.4.2.1). Genes: F8C90_05085 (A0A6N6NP14)
  a purine 2'-deoxy-D-ribonucleoside + phosphate = a purine nucleobase + 2-deoxy-alpha-D-ribose 1-phosphate [RHEA:36431]
